AGORA2 Clostridium papyrosolvens DSM 2782: Phenylalanine metabolism
Organism: Clostridium papyrosolvens DSM 2782
11 reactions and 18 genes.

- D-Erythrose 4-phosphate + H2O + Phosphoenolpyruvate -> 2-Dehydro-3-deoxy-D-arabino-heptonate 7-phosphate + phosphate in the cytosol. 3-deoxy-D-arabino-heptulosonate 7-phosphate synthetase (EC 4.1.2.15), encoded by unknown genes and (CPAP_RS19080 or CPAP_RS17565).
- 2-Dehydro-3-deoxy-D-arabino-heptonate 7-phosphate -> 3-Dehydroquinate + phosphate in the cytosol. 3-dehydroquinate synthase (EC 4.2.3.4), encoded by CPAP_RS15975 or CPAP_RS00810 or CPAP_RS14300 or CPAP_RS05850 or CPAP_RS15755.
- 3-Dehydroquinate -> 3-Dehydroshikimate + H2O in the cytosol. 3-dehydroquinate dehydratase, irreversible (EC 4.2.1.10), encoded by CPAP_RS05410 or CPAP_RS00540.
- 3-Dehydroshikimate + H+ + NADPH <-> NADP+ + Shikimate in the cytosol. shikimate dehydrogenase (EC 1.1.1.25), encoded by CPAP_RS13805.
- ATP + Shikimate -> ADP + H+ + Shikimate 5-phosphate in the cytosol. shikimate kinase (EC 2.7.1.71), encoded by CPAP_RS12670 or CPAP_RS16840.
- Phosphoenolpyruvate + Shikimate 5-phosphate <-> 5-O-(1-Carboxyvinyl)-3-phosphoshikimate + phosphate in the cytosol. 3-phosphoshikimate 1-carboxyvinyltransferase (EC 2.5.1.19), encoded by CPAP_RS16830.
- 5-O-(1-Carboxyvinyl)-3-phosphoshikimate -> chorismate + phosphate in the cytosol. chorismate synthase (EC 4.2.3.5), encoded by CPAP_RS16835.
- chorismate -> Prephenate in the cytosol. chorismate mutase (EC 5.4.99.5), encoded by CPAP_RS06400.
- H+ + Prephenate -> CO2 + H2O + keto-phenylpyruvate in the cytosol. prephenate dehydratase (EC 4.2.1.51), encoded by CPAP_RS10005.
- 2-Oxoglutarate + L-phenylalanine <-> L-glutamate + keto-phenylpyruvate in the cytosol. Phenylalanine Transaminase (EC 2.6.1.1, 2.6.1.42, 2.6.1.5, 2.6.1.57, 2.6.1.58, 2.6.1.9), encoded by CPAP_RS12725 and unknown gene.
- 4-Hydroxy-2-oxopentanoate -> Acetaldehyde + Pyruvate in the cytosol. 4-hydroxy-2-oxopentanoate aldolase (EC 4.1.3.39), encoded by CPAP_RS01965.